One subsystem of EMBL GEMs Jannaschia rubra CECT 5088, a genome-scale metabolic model of Jannaschia rubra CECT 5088: 4 reactions and 4 genes.
The model file names no subsystems; reactions are grouped by the subsystem or pathway that their identifiers have in BiGG, VMH, KEGG or MetaCyc, so a group may be only a fragment of its pathway.

reaction | equation | compartment | EC | gene rule | PMID
Adenosine 5'-phosphosulfate reductase; | Adenosine 5'-phosphosulfate + Reduced thioredoxin → AMP + 2 H+ + Sulfite + Oxidized thioredoxin | cytosol | 1.8.4.10 | WP_055681278.1 | -
Sulfite reductase (NADPH2) | 5 H+ + 3 NADPH + Sulfite → 3 H2O + Hydrogen sulfide + 3 NADP+ | cytosol | 1.8.1.2 | WP_055681279.1 and WP_055683409.1 | -
FMNH2 dependent monooxygenase | Reduced FMN + O2 + Taurine → Aminoacetaldehyde + FMN + H+ + H2O + Sulfite | cytosol | - | - | -
Aminoacetaldehyde oxidation | Aminoacetaldehyde + H2O + NAD+ → Glycine + 2 H+ + NADH | cytosol | - | WP_055680922.1 | -

Genes: WP_055680922.1, WP_055681278.1, WP_055681279.1, WP_055683409.1

Subsystem: Sulfur metabolism